Gut microbiome atlas model msp_0942: Pyrimidine metabolism
Organism: Coriobacteriia bacterium CIM:MAG 1296 1 (metagenomic species pangenome msp_0942)
47 reactions.
The model file names no subsystems; reactions are grouped by the subsystem or pathway that their identifiers have in BiGG, VMH, KEGG or MetaCyc, so a group may be only a fragment of its pathway.

1. rxn00107, EC 2.7.4.6
   ATP + 2'-Deoxy-5-hydroxymethylcytidine-5'-diphosphate ⇌ ADP + 2'-Deoxy-5-hydroxymethylcytidine-5'-triphosphate  (cytosol)

2. ATP:nucleoside-diphosphate phosphatransferase (rxn00117), EC 2.7.4.6
   ATP + UDP ⇌ ADP + UTP  (cytosol)

3. UTP:cytidine 5'-phosphotransferase (rxn00368), EC 2.7.1.48
   UTP + Cytidine → UDP + CMP  (cytosol)

4. UTP:ammonia ligase(ADP-forming) (rxn00410), EC 6.3.4.2
   ATP + NH3 + UTP ⇌ ADP + Phosphate + CTP + 2 H+  (cytosol)

5. CTP aminohydrolase (rxn00407), EC 3.5.4.13
   H2O + CTP + H+ → NH3 + UTP  (cytosol)

6. UTP:ammonia ligase(ADP-forming) (rxn00412), EC 6.3.4.2
   H2O + ATP + L-Glutamine + UTP → ADP + Phosphate + L-Glutamate + CTP + 2 H+  (cytosol)

7. ATP:nucleoside-diphosphate phosphatransferase (rxn00409), EC 2.7.4.6
   ATP + CDP ⇌ ADP + CTP  (cytosol)

8. UTP:uridine 5'-phosphotransferase (rxn00712), EC 2.7.1.48
   UTP + Uridine → UDP + UMP  (cytosol)

9. ATP:nucleoside-phosphate phosphotransferase (rxn00119), EC 2.7.4.4, 2.7.4.14, 2.7.4.22, 2.7.4.-
   ATP + UMP ⇌ ADP + UDP  (cytosol)

10. Uridine 5'-monophosphate phosphohydrolase (rxn00708), EC 3.1.3.5, 3.1.3.5
   H2O + UMP → Phosphate + H+ + Uridine  (cytosol)

11. ATP:uridine 5'-phosphotransferase (rxn00709), EC 2.7.1.48
   ATP + Uridine → ADP + UMP  (cytosol)

12. Orotidine-5'-phosphate carboxy-lyase (rxn00710), EC 4.1.1.23
   H+ + Orotidylic acid ⇌ CO2 + UMP  (cytosol)

13. GTP:uridine 5'-phosphotransferase (rxn00713), EC 2.7.1.48
   GTP + Uridine → GDP + UMP  (cytosol)

14. ITP:uridine 5'-phosphotransferase (rxn00715), EC 2.7.1.48
   ITP + Uridine → IDP + UMP  (cytosol)

15. dGTP:uridine 5'-phosphotransferase (rxn01370), EC 2.7.1.48
   dGTP + Uridine → UMP + dGDP  (cytosol)

16. dUTP:uridine 5'-phosphotransferase (rxn01679), EC 2.7.1.48
   Uridine + dUTP → UMP + dUDP  (cytosol)

17. ATP:dTMP phosphotransferase (rxn01517), EC 2.7.4.4, 2.7.4.9
   ATP + dUMP ⇌ ADP + dUDP  (cytosol)

18. ATP:nucleoside-diphosphate phosphatransferase (rxn01678), EC 2.7.4.6
   ATP + dUDP ⇌ ADP + dUTP  (cytosol)

19. dUTP nucleotidohydrolase (rxn01519), EC 3.6.1.19, 3.6.1.23
   H2O + dUTP → PPi + dUMP  (cytosol)

20. 5'-nucleotidase (dUMP) (rxn01521), EC 3.1.3.5, 3.1.3.5
   H2O + dUMP → Phosphate + H+ + Deoxyuridine  (cytosol)

21. ATP:deoxyuridine 5'-phosphotransferase (rxn01518), EC 2.7.1.21
   ATP + Deoxyuridine → ADP + dUMP  (cytosol)

22. deoxyuridine:orthophosphate 2-deoxy-D-ribosyltransferase (rxn01799), EC 2.4.2.1, 2.4.2.4, 2.4.2.23, 2.4.2.2
   Phosphate + H+ + Deoxyuridine ⇌ Uracil + deoxyribose-1-phosphate  (cytosol)

23. UMP:pyrophosphate phosphoribosyltransferase (rxn00711), EC 2.4.2.9
   Uracil + PRPP → PPi + UMP  (cytosol)

24. dUTP:cytidine 5'-phosphotransferase (rxn01706), EC 2.7.1.48
   dUTP + Cytidine → CMP + dUDP  (cytosol)

25. Ribonucleotide reductase: UTP (rxn05236), EC 1.17.4.2
   UTP + trdrd → H2O + dUTP + trdox  (cytosol)

26. Cytidine-5'-monophosphate phosphoribo(deoxyribo)hydrolase (rxn00362), EC 3.2.2.10
   H2O + CMP ⇌ ribose-5-phosphate + Cytosine  (cytosol)

27. Cytidine-5'-monophosphate phosphohydrolase (rxn00363), EC 3.1.3.5, 3.1.3.5
   H2O + CMP → Phosphate + H+ + Cytidine  (cytosol)

28. ATP:cytidine 5'-phosphotransferase (rxn00365), EC 2.7.1.48
   ATP + Cytidine → ADP + CMP  (cytosol)

29. GTP:cytidine 5'-phosphotransferase (rxn00369), EC 2.7.1.48
   GTP + Cytidine → GDP + CMP  (cytosol)

30. ITP:cytidine 5'-phosphotransferase (rxn00707), EC 2.7.1.48
   ITP + Cytidine → CMP + IDP  (cytosol)

31. dGTP:cytidine 5'-phosphotransferase (rxn01510), EC 2.7.1.48
   dGTP + Cytidine → CMP + dGDP  (cytosol)

32. ATP:CMP phosphotransferase (rxn00364), EC 2.7.4.14
   ATP + CMP ⇌ ADP + CDP  (cytosol)

33. Carbon-dioxide:L-glutamine amido-ligase (ADP-forming, (rxn00414), EC 6.3.5.5
   H2O + 2 ATP + L-Glutamine + H2CO3 → 2 ADP + Phosphate + L-Glutamate + H+ + Carbamoylphosphate  (cytosol)

34. Carbamoyl-phosphate:L-aspartate carbamoyltransferase (rxn01018), EC 2.1.3.2
   L-Aspartate + Carbamoylphosphate → Phosphate + 2 H+ + N-Carbamoyl-L-aspartate  (cytosol)

35. (S)-Dihydroorotate amidohydrolase (rxn01465), EC 3.5.2.3
   H2O + S-Dihydroorotate ⇌ H+ + N-Carbamoyl-L-aspartate  (cytosol)

36. (S)-Dihydroorotate:(acceptor) oxidoreductase (rxn01361), EC 1.3.1.14, 1.3.99.11, 1.3.3.2
   NADH + H+ + Orotate → NAD + S-Dihydroorotate  (cytosol)

37. Orotidine-5'-phosphate:pyrophosphate phosphoribosyltransferase (rxn01362), EC 2.4.2.10
   PRPP + Orotate → PPi + Orotidylic acid  (cytosol)

38. ATP:dTMP phosphotransferase (rxn01513), EC 2.7.4.12, 2.7.4.9
   ATP + dTMP ⇌ ADP + dTDP  (cytosol)

39. 5,6-Dihydrouracil amidohydrolase (rxn01626), EC 3.5.2.2
   H2O + Hydrouracil → H+ + 3-Ureidopropanoate  (cytosol)

40. N-Carbamoyl-beta-alanine amidohydrolase (rxn00654), EC 3.5.1.6
   H2O + 2 H+ + 3-Ureidopropanoate → CO2 + NH3 + beta-Alanine  (cytosol)

41. 5,6-Dihydrothymine amidohydrolase (rxn02190), EC 3.5.2.2
   H2O + Dihydrothymine → H+ + 3-Ureidoisobutyrate  (cytosol)

42. 3-Ureidoisobutyrate amidohydrolase (rxn03188), EC 3.5.1.6
   H2O + 2 H+ + 3-Ureidoisobutyrate → CO2 + NH3 + 3-Aminoisobutanoate  (cytosol)

43. 2',3'-Cyclic UMP 3'-nucleotidohydrolase (rxn02522), EC 3.1.4.16
   H2O + 2',3'-Cyclic UMP → 3'-UMP  (cytosol)

44. Uridine 3'-monophosphate phosphohydrolase (rxn01367), EC 3.1.3.6
   H2O + 3'-UMP → Phosphate + H+ + Uridine  (cytosol)

45. 2',3'-Cyclic CMP 3'-nucleotidohydrolase (rxn02762), EC 3.1.4.16
   H2O + 2',3'-Cyclic CMP → 3'-CMP  (cytosol)

46. Cytidine 3'-phosphate phosphohydrolase (rxn01704), EC 3.1.3.6
   H2O + 3'-CMP → Phosphate + H+ + Cytidine  (cytosol)

47. TRDR (rxn05289), EC 1.6.4.5, 1.8.1.9
   NADP + trdrd → NADPH + H+ + trdox  (cytosol)